Organism: Thermoclostridium stercorarium subsp. stercorarium DSM 8532. Proteins placed by automatic annotation (unreviewed entries).

Sub-pathway: protein N(6)-(lipoyl)lysine from octanoyl-[acyl-carrier-protein]
Step 1 of 2: lipoyl(octanoyl) transferase (EC 2.3.1.181). Genes: lipB (Cst_c06490, L7VM24)
  octanoyl-[ACP] + L-lysyl-[protein] = N(6)-octanoyl-L-lysyl-[protein] + holo-[ACP] + H(+) [RHEA:17665]
Step 2 of 2: lipoyl synthase (EC 2.8.1.8). Genes: lipA (Cst_c06500, L7VI21)
  [[Fe-S] cluster scaffold protein carrying a second [4Fe-4S](2+) cluster] + N(6)-octanoyl-L-lysyl-[protein] + 2 oxidized [2Fe-2S]-[ferredoxin] + 2 S-adenosyl-L-methionine + 4 H(+) = [[Fe-S] cluster scaffold protein] + N(6)-[(R)-dihydrolipoyl]-L-lysyl-[protein] + 4 Fe(3+) + 2 hydrogen sulfide + 2 5'-deoxyadenosine + 2 L-methionine + 2 reduced [2Fe-2S]-[ferredoxin] [RHEA:16585]

Pathway: protein lipoylation via endogenous pathway (protein modification) in Thermoclostridium stercorarium subsp. stercorarium DSM 8532.
